Organism: Nitrosospira lacus. Proteins placed by automatic annotation (unreviewed entries).

Sub-pathway: dimethylallyl diphosphate from (2E)-4-hydroxy-3-methylbutenyl diphosphate
Step 1 of 1: 4-hydroxy-3-methylbut-2-enyl diphosphate reductase (EC 1.17.7.4). Genes: ispH (EBAPG3_002315, A0A1W6SLN1)
  dimethylallyl diphosphate + 2 oxidized [2Fe-2S]-[ferredoxin] + H2O = (2E)-4-hydroxy-3-methylbut-2-enyl diphosphate + 2 reduced [2Fe-2S]-[ferredoxin] + 2 H(+) [RHEA:24825]
  isopentenyl diphosphate + 2 oxidized [2Fe-2S]-[ferredoxin] + H2O = (2E)-4-hydroxy-3-methylbut-2-enyl diphosphate + 2 reduced [2Fe-2S]-[ferredoxin] + 2 H(+) [RHEA:24488]

Pathway: dimethylallyl diphosphate biosynthesis (isoprenoid biosynthesis) in Nitrosospira lacus.
